Tetrahydrofolate biosynthesis in Paracoccus zhejiangensis

Class: Cofactor biosynthesis. Proteins placed by automatic annotation (unreviewed entries).

Sub-pathway: 7,8-dihydrofolate from 2-amino-4-hydroxy-6-hydroxymethyl-7,8-dihydropteridine diphosphate and 4-aminobenzoate
Step 1 of 2: dihydropteroate synthase (EC 2.5.1.15). Genes: folP (CX676_06030, A0A2H5EWU5)
  (7,8-dihydropterin-6-yl)methyl diphosphate + 4-aminobenzoate = 7,8-dihydropteroate + diphosphate [RHEA:19949]
Step 2 of 2: tetrahydrofolate synthase (EC 6.3.2.17); dihydrofolate synthase (EC 6.3.2.12). Genes: CX676_00570 (A0A2H5EU64)
  (6S)-5,6,7,8-tetrahydrofolyl-(gamma-L-Glu)(n) + L-glutamate + ATP = (6S)-5,6,7,8-tetrahydrofolyl-(gamma-L-Glu)(n+1) + ADP + phosphate + H(+) [RHEA:10580]
  7,8-dihydropteroate + L-glutamate + ATP = 7,8-dihydrofolate + ADP + phosphate + H(+) [RHEA:23584]
  (6R)-5,10-methylenetetrahydrofolyl-(gamma-L-Glu)(n) + L-glutamate + ATP = (6R)-5,10-methylenetetrahydrofolyl-(gamma-L-Glu)(n+1) + ADP + phosphate + H(+) [RHEA:51912]
  10-formyltetrahydrofolyl-(gamma-L-Glu)(n) + L-glutamate + ATP = 10-formyltetrahydrofolyl-(gamma-L-Glu)(n+1) + ADP + phosphate + H(+) [RHEA:51904]

Not placed at a step:
Other members. Genes: folK (CX676_08090, A0A2H5EXT3)
